One subsystem of EMBL GEMs Treponema primitia ZAS 1, a genome-scale metabolic model of Treponema primitia ZAS 1: 20 reactions and 23 genes.
The model file names no subsystems; reactions are grouped by the subsystem or pathway that their identifiers have in BiGG, VMH, KEGG or MetaCyc, so a group may be only a fragment of its pathway.

reaction | equation | compartment | EC | gene rule | PMID
Adenylosuccinate synthase | L-Aspartate + GTP + IMP => N6-(1,2-Dicarboxyethyl)-AMP + GDP + 2 H+ + Phosphate | cytosol | 6.3.4.4 | WP_010254631.1 | -
Adenylsuccinate lyase | N6-(1,2-Dicarboxyethyl)-AMP <=> AMP + Fumarate | cytosol | 4.3.2.2 | WP_010254655.1 | -
Adenylosuccinate lyase | (S)-2-[5-Amino-1-(5-phospho-D-ribosyl)imidazole-4-carboxamido]succinate <=> 5-Amino-1-(5-Phospho-D-ribosyl)imidazole-4-carboxamide + Fumarate | cytosol | 4.3.2.2 | WP_010254655.1 | -
Phosphoribosylaminoimidazolecarboxamide formyltransferase | 10-Formyltetrahydrofolate + 5-Amino-1-(5-Phospho-D-ribosyl)imidazole-4-carboxamide <=> 5-Formamido-1-(5-phospho-D-ribosyl)imidazole-4-carboxamide + 5,6,7,8-Tetrahydrofolate | cytosol | 2.1.2.3 | WP_026043594.1 | -
IMP cyclohydrolase | H2O + IMP <=> 5-Formamido-1-(5-phospho-D-ribosyl)imidazole-4-carboxamide | cytosol | 3.5.4.10 | WP_026043594.1 | -
Phosphoribosylglycinamide formyltransferase | 10-Formyltetrahydrofolate + N1-(5-Phospho-D-ribosyl)glycinamide <=> N2-Formyl-N1-(5-phospho-D-ribosyl)glycinamide + H+ + 5,6,7,8-Tetrahydrofolate | cytosol | 2.1.2.2 | WP_010257215.1 | -
Phosphoribosylformylglycinamidine synthase | ATP + N2-Formyl-N1-(5-phospho-D-ribosyl)glycinamide + L-Glutamine + H2O => ADP + 2-(Formamido)-N1-(5-phospho-D-ribosyl)acetamidine + L-Glutamate + H+ + Phosphate | cytosol | 6.3.5.3 | WP_010259545.1 | -
Phosphoribosylaminoimidazole synthase | ATP + 2-(Formamido)-N1-(5-phospho-D-ribosyl)acetamidine => ADP + 5-amino-1-(5-phospho-D-ribosyl)imidazole + 2 H+ + Phosphate | cytosol | 6.3.3.1 | WP_026043592.1 | -
Aspartate carbamoyltransferase | L-Aspartate + Carbamoyl phosphate => N-Carbamoyl-L-aspartate + H+ + Phosphate | cytosol | 2.1.3.2 | WP_026043714.1 or (WP_010256306.1 and WP_010256307.1) | -
Dihydroorotase | (S)-Dihydroorotate + H2O <=> N-Carbamoyl-L-aspartate + H+ | cytosol | 3.5.2.3 | WP_010256255.1 or WP_010259943.1 or WP_026043714.1 | -
CTP synthase (glutamine) | ATP + L-Glutamine + H2O + UTP => ADP + CTP + L-Glutamate + 2 H+ + Phosphate | cytosol | 6.3.4.2 | WP_010258021.1 | -
Dihydroorotic acid (menaquinone-8) | (S)-Dihydroorotate + Menaquinone 8 => Menaquinol 8 + Orotate | cytosol | - | WP_010256253.1 and WP_010256254.1 | -
Orotate phosphoribosyltransferase | Orotidine 5'-phosphate + Diphosphate <=> Orotate + 5-Phospho-alpha-D-ribose 1-diphosphate | cytosol | 2.4.2.10 | WP_010259457.1 | -
Glutamine phosphoribosyldiphosphate amidotransferase | L-Glutamine + H2O + 5-Phospho-alpha-D-ribose 1-diphosphate => L-Glutamate + Diphosphate + 5-Phospho-beta-D-ribosylamine | cytosol | 2.4.2.14 | WP_010257208.1 or WP_010260591.1 | -
Phosphoribosylglycinamide synthase | ATP + Glycine + 5-Phospho-beta-D-ribosylamine <=> ADP + N1-(5-Phospho-D-ribosyl)glycinamide + H+ + Phosphate | cytosol | 6.3.4.13 | WP_010257225.1 | -
IMP dehydrogenase | H2O + IMP + NAD+ => H+ + NADH + Xanthosine 5'-phosphate | cytosol | 1.1.1.205 | WP_010254653.1 | -
GMP synthase | ATP + Ammonium + Xanthosine 5'-phosphate => AMP + GMP + 2 H+ + Diphosphate | cytosol | 6.3.5.2 | WP_010254216.1 or WP_010254626.1 | -
GMP synthase | ATP + L-Glutamine + H2O + Xanthosine 5'-phosphate => AMP + L-Glutamate + GMP + 2 H+ + Diphosphate | cytosol | 6.3.5.2 | WP_010254216.1 or WP_010254626.1 | -
Orotidine-5'-phosphate decarboxylase | H+ + Orotidine 5'-phosphate => CO2 + UMP | cytosol | 4.1.1.23 | WP_010256251.1 | -
Phosphoribosylaminoimidazolesuccinocarboxamide synthase | 5-amino-1-(5-phospho-D-ribosyl)imidazole-4-carboxylate + L-Aspartate + ATP => (S)-2-[5-Amino-1-(5-phospho-D-ribosyl)imidazole-4-carboxamido]succinate + ADP + H+ + Phosphate | cytosol | 6.3.2.6 | WP_026043591.1 | -

Genes: WP_010254655.1, WP_010254631.1, WP_026043594.1, WP_026043714.1, WP_010256306.1, WP_010256307.1, WP_010258021.1, WP_010256253.1, WP_010256254.1, WP_010256255.1, WP_010259943.1, WP_010257215.1, WP_010257208.1, WP_010260591.1, WP_010254216.1, WP_010254626.1, WP_010254653.1, WP_010256251.1, WP_010259457.1, WP_010257225.1, WP_026043592.1, WP_026043591.1, WP_010259545.1

Subsystem: Purine and Pyrimidine Biosynthesis